Cell cycle organisation > DNA replication > initiation > GINS DNA replication fork maintenance complex > component PSF2
Magnolia biondii, MapMan bin assignment (PLAZA 5.0)

Identifier: 13.2.2.5.2
Parent bin: Cell cycle organisation > DNA replication > initiation > GINS DNA replication fork maintenance complex

Genes assigned to this bin (1):
- MBI14_g35405_MAGBIO
